Cell Envelope Biosynthesis in Provencibacterium massiliense Marseille P2780
Subsystem of EMBL GEMs Provencibacterium massiliense Marseille P2780, a genome-scale metabolic model of Provencibacterium massiliense Marseille P2780. It holds 101 reactions and 37 genes.
The model file names no subsystems; reactions are grouped by the subsystem or pathway that their identifiers have in BiGG, VMH, KEGG or MetaCyc, so a group may be only a fragment of its pathway.

- Acetoacetyl-ACP + H+ + NADPH <-> (3R)-3-Hydroxyacyl-[acyl-carrier protein] + NADP+ in the cytosol. 3-oxoacyl-[acyl-carrier-protein] reductase (n-C4:0) (EC 1.1.1.100), encoded by WP_079697865.1 or WP_079698841.1 or WP_079699663.1.
- (3R)-3-Hydroxyacyl-[acyl-carrier protein] -> But-2-enoyl-[acyl-carrier protein] + H2O in the cytosol. 3-hydroxyacyl-[acyl-carrier-protein] dehydratase (n-C4:0) (EC 4.2.1.58), encoded by WP_079698844.1.
- But-2-enoyl-[acyl-carrier protein] + H+ + NADH -> Butyryl-ACP (n-C4:0ACP) + NAD+ in the cytosol. Enoyl-[acyl-carrier-protein] reductase (NADH) (n-C4:0) (EC 2.3.1.-), no gene assigned.
- Butyryl-ACP (n-C4:0ACP) + H+ + Malonyl-[acyl-carrier protein] -> 3-Oxohexanoyl-[acyl-carrier protein] + Acyl carrier protein + CO2 in the cytosol. 3-oxoacyl-[acyl-carrier-protein] synthase (n-C6:0) (EC 2.3.1.86), encoded by WP_079698840.1 or WP_079698842.1.
- 3-Oxohexanoyl-[acyl-carrier protein] + H+ + NADPH <-> (R)-3-Hydroxyhexanoyl-[acyl-carrier protein] + NADP+ in the cytosol. 3-oxoacyl-[acyl-carrier-protein] reductase (n-C6:0) (EC 2.3.1.86), encoded by WP_079697865.1 or WP_079698841.1 or WP_079699663.1.
- (R)-3-Hydroxyhexanoyl-[acyl-carrier protein] -> H2O + Trans-Hex-2-enoyl-[acyl-carrier protein] in the cytosol. 3-hydroxyacyl-[acyl-carrier-protein] dehydratase (n-C6:0) (EC 4.2.1.59), encoded by WP_079698844.1.
- H+ + NADH + Trans-Hex-2-enoyl-[acyl-carrier protein] -> Hexanoyl-ACP (n-C6:0ACP) + NAD+ in the cytosol. Enoyl-[acyl-carrier-protein] reductase (NADH) (n-C6:0) (EC 2.3.1.-), no gene assigned.
- H+ + Hexanoyl-ACP (n-C6:0ACP) + Malonyl-[acyl-carrier protein] -> 3-Oxooctanoyl-[acyl-carrier protein] + Acyl carrier protein + CO2 in the cytosol. 3-oxoacyl-[acyl-carrier-protein] synthase (n-C8:0) (EC 2.3.1.86), encoded by WP_079698840.1 or WP_079698842.1.
- 3-Oxooctanoyl-[acyl-carrier protein] + H+ + NADPH <-> (R)-3-Hydroxyoctanoyl-[acyl-carrier protein] + NADP+ in the cytosol. 3-oxoacyl-[acyl-carrier-protein] reductase (n-C8:0) (EC 2.3.1.86), encoded by WP_079697865.1 or WP_079698841.1 or WP_079699663.1.
- (R)-3-Hydroxyoctanoyl-[acyl-carrier protein] -> H2O + Trans-Oct-2-enoyl-[acyl-carrier protein] in the cytosol. 3-hydroxyacyl-[acyl-carrier-protein] dehydratase (n-C8:0) (EC 4.2.1.59), encoded by WP_079698844.1.
- H+ + NADPH + Trans-Oct-2-enoyl-[acyl-carrier protein] -> NADP+ + Octanoyl-ACP (n-C8:0ACP) in the cytosol. Enoyl-[acyl-carrier-protein] reductase (NADPH) (n-C8:0) (EC 2.3.1.86), no gene assigned.
- H+ + Malonyl-[acyl-carrier protein] + Octanoyl-ACP (n-C8:0ACP) -> 3-Oxodecanoyl-[acyl-carrier protein] + Acyl carrier protein + CO2 in the cytosol. 3-oxoacyl-[acyl-carrier-protein] synthase (n-C10:0) (EC 2.3.1.86), encoded by WP_079698840.1 or WP_079698842.1.
- 3-Oxodecanoyl-[acyl-carrier protein] + H+ + NADPH <-> (R)-3-Hydroxydecanoyl-[acyl-carrier protein] + NADP+ in the cytosol. 3-oxoacyl-[acyl-carrier-protein] reductase (n-C10:0) (EC 2.3.1.86), encoded by WP_079697865.1 or WP_079698841.1 or WP_079699663.1.
- (R)-3-Hydroxydecanoyl-[acyl-carrier protein] -> H2O + Trans-Dec-2-enoyl-[acyl-carrier protein] in the cytosol. 3-hydroxyacyl-[acyl-carrier-protein] dehydratase (n-C10:0) (EC 4.2.1.59), encoded by WP_079698844.1.
- Trans-Dec-2-enoyl-[acyl-carrier protein] <-> Cis-dec-3-enoyl-[acyl-carrier protein] (n-C10:1) in the cytosol. Trans-2-decenoyl-ACP isomerase, no gene assigned.
- Cis-dec-3-enoyl-[acyl-carrier protein] (n-C10:1) + H+ + Malonyl-[acyl-carrier protein] -> 3-oxo-cis-dodec-5-enoyl-[acyl-carrier protein] + Acyl carrier protein + CO2 in the cytosol. 3-oxoacyl-[acyl-carrier-protein] synthase (n-C12:1) (EC 2.3.1.41), encoded by WP_079698840.1 or WP_079698842.1.
- 3-oxo-cis-dodec-5-enoyl-[acyl-carrier protein] + H+ + NADPH -> (R)-3-hydroxy-cis-dodec-5-enoyl-[acyl-carrier protein] + NADP+ in the cytosol. 3-oxoacyl-[acyl-carrier-protein] reductase (n-C12:1) (EC 1.1.1.100), encoded by WP_079697865.1 or WP_079698841.1 or WP_079699663.1.
- (R)-3-hydroxy-cis-dodec-5-enoyl-[acyl-carrier protein] -> H2O + Trans-3-cis-5-dodecenoyl-[acyl-carrier protein] in the cytosol. 3-hydroxyacyl-[acyl-carrier-protein] dehydratase (n-C12:1) (EC 4.2.1.61), encoded by WP_079698844.1.
- H+ + NADPH + Trans-3-cis-5-dodecenoyl-[acyl-carrier protein] -> Cis-dodec-5-enoyl-[acyl-carrier protein] (n-C12:1) + NADP+ in the cytosol. Enoyl-[acyl-carrier-protein] reductase (NADPH) (n-C12:1) (EC 1.3.1.10), no gene assigned.
- Cis-dodec-5-enoyl-[acyl-carrier protein] (n-C12:1) + H+ + Malonyl-[acyl-carrier protein] -> 3-oxo-cis-myristol-7-eoyl-[acyl-carrier protein] + Acyl carrier protein + CO2 in the cytosol. 3-oxoacyl-[acyl-carrier-protein] synthase (n-C14:1) (EC 2.3.1.41), encoded by WP_079698840.1 or WP_079698842.1.
- 3-oxo-cis-myristol-7-eoyl-[acyl-carrier protein] + H+ + NADPH -> (R)-3-hydroxy-cis-myristol-7-eoyl-[acyl-carrier protein] + NADP+ in the cytosol. 3-oxoacyl-[acyl-carrier-protein] reductase (n-C14:1) (EC 1.1.1.100), encoded by WP_079697865.1 or WP_079698841.1 or WP_079699663.1.
- (R)-3-hydroxy-cis-myristol-7-eoyl-[acyl-carrier protein] -> H2O + Trans-3-cis-7-myristoleoyl-[acyl-carrier protein] in the cytosol. 3-hydroxyacyl-[acyl-carrier-protein] dehydratase (n-C14:1) (EC 4.2.1.61), encoded by WP_079698844.1.
- H+ + NADPH + Trans-3-cis-7-myristoleoyl-[acyl-carrier protein] -> NADP+ + Cis-tetradec-7-enoyl-[acyl-carrier protein] (n-C14:1) in the cytosol. Enoyl-[acyl-carrier-protein] reductase (NADPH) (n-C14:1) (EC 1.3.1.10), no gene assigned.
- H+ + Malonyl-[acyl-carrier protein] + Cis-tetradec-7-enoyl-[acyl-carrier protein] (n-C14:1) -> 3-oxo-cis-palm-9-eoyl-[acyl-carrier protein] + Acyl carrier protein + CO2 in the cytosol. 3-oxoacyl-[acyl-carrier-protein] synthase (n-C16:1) (EC 2.3.1.41), encoded by WP_079698840.1 or WP_079698842.1.
- 3-oxo-cis-palm-9-eoyl-[acyl-carrier protein] + H+ + NADPH -> (R)-3-hydroxy-cis-palm-9-eoyl-[acyl-carrier protein] + NADP+ in the cytosol. 3-oxoacyl-[acyl-carrier-protein] reductase (n-C16:1) (EC 1.1.1.100), encoded by WP_079697865.1 or WP_079698841.1 or WP_079699663.1.
- (R)-3-hydroxy-cis-palm-9-eoyl-[acyl-carrier protein] -> H2O + Trans-3-cis-9-palmitoleoyl-[acyl-carrier protein] in the cytosol. 3-hydroxyacyl-[acyl-carrier-protein] dehydratase (n-C16:1) (EC 4.2.1.61), encoded by WP_079698844.1.
- H+ + NADPH + Trans-3-cis-9-palmitoleoyl-[acyl-carrier protein] -> Cis-hexadec-9-enoyl-[acyl-carrier protein] (n-C16:1) + NADP+ in the cytosol. Enoyl-[acyl-carrier-protein] reductase (NADPH) (n-C16:1) (EC 1.3.1.10), no gene assigned.
- H+ + Cis-hexadec-9-enoyl-[acyl-carrier protein] (n-C16:1) + Malonyl-[acyl-carrier protein] -> 3-oxo-cis-vacc-11-enoyl-[acyl-carrier protein] + Acyl carrier protein + CO2 in the cytosol. 3-oxoacyl-[acyl-carrier-protein] synthase (n-C18:1) (EC 2.3.1.179), encoded by WP_079698840.1 or WP_079698842.1.
- 3-oxo-cis-vacc-11-enoyl-[acyl-carrier protein] + H+ + NADPH -> (R)-3-hydroxy-cis-vacc-11-enoyl-[acyl-carrier protein] + NADP+ in the cytosol. 3-oxoacyl-[acyl-carrier-protein] reductase (n-C18:1) (EC 1.1.1.100), encoded by WP_079697865.1 or WP_079698841.1 or WP_079699663.1.
- (R)-3-hydroxy-cis-vacc-11-enoyl-[acyl-carrier protein] -> H2O + Trans-3-cis-11-vacceoyl-[acyl-carrier protein] in the cytosol. 3-hydroxyacyl-[acyl-carrier-protein] dehydratase (n-C18:1) (EC 4.2.1.61), encoded by WP_079698844.1.
- H+ + NADH + Trans-3-cis-11-vacceoyl-[acyl-carrier protein] -> NAD+ + Cis-octadec-11-enoyl-[acyl-carrier protein] (n-C18:1) in the cytosol. Enoyl-[acyl-carrier-protein] reductase (NADH) (n-C18:1) (EC 1.3.1.9), no gene assigned.
- Acyl carrier protein + ATP + Tetradecanoate (n-C14:0) -> AMP + Myristoyl-ACP (n-C14:0ACP) + Diphosphate in the cytosol. Acyl-[acyl-carrier-protein] synthetase (n-C14:0) (EC 6.2.1.20), no gene assigned.
- H+ + Malonyl-[acyl-carrier protein] + Myristoyl-ACP (n-C14:0ACP) -> 3-Oxohexadecanoyl-[acyl-carrier protein] + Acyl carrier protein + CO2 in the cytosol. 3-oxoacyl-[acyl-carrier-protein] synthase (n-C16:0) (EC 2.3.1.86), encoded by WP_079698840.1 or WP_079698842.1.
- 3-Oxohexadecanoyl-[acyl-carrier protein] + H+ + NADPH <-> R-3-hydroxypalmitoyl-[acyl-carrier protein] + NADP+ in the cytosol. 3-oxoacyl-[acyl-carrier-protein] reductase (n-C16:0) (EC 2.3.1.86), encoded by WP_079697865.1 or WP_079698841.1 or WP_079699663.1.
- R-3-hydroxypalmitoyl-[acyl-carrier protein] -> H2O + Trans-Hexadec-2-enoyl-[acyl-carrier protein] in the cytosol. 3-hydroxyacyl-[acyl-carrier-protein] dehydratase (n-C16:0) (EC 4.2.1.59), encoded by WP_079698844.1.
- H+ + NADPH + Trans-Hexadec-2-enoyl-[acyl-carrier protein] -> NADP+ + Palmitoyl-ACP (n-C16:0ACP) in the cytosol. Enoyl-[acyl-carrier-protein] reductase (NADPH) (n-C16:0) (EC 1.3.1.10), no gene assigned.
- H+ + Malonyl-[acyl-carrier protein] + Palmitoyl-ACP (n-C16:0ACP) -> 3-Oxooctadecanoyl-[acyl-carrier protein] + Acyl carrier protein + CO2 in the cytosol. 3-oxoacyl-[acyl-carrier-protein] synthase (n-C18:0) (EC 2.3.1.41), encoded by WP_079698840.1 or WP_079698842.1.
- 3-Oxooctadecanoyl-[acyl-carrier protein] + H+ + NADPH <-> (R)-3-Hydroxyoctadecanoyl-[acyl-carrier protein] + NADP+ in the cytosol. 3-oxoacyl-[acyl-carrier-protein] reductase (n-C18:0) (EC 1.1.1.100), encoded by WP_079697865.1 or WP_079698841.1 or WP_079699663.1.
- (R)-3-Hydroxyoctadecanoyl-[acyl-carrier protein] -> H2O + Trans-octadec-2-enoyl-[acyl-carrier protein] in the cytosol. 3-hydroxyacyl-[acyl-carrier-protein] dehydratase (n-C18:0) (EC 4.2.1.61), encoded by WP_079698844.1.
- H+ + NADPH + Trans-octadec-2-enoyl-[acyl-carrier protein] -> NADP+ + Octadecanoyl-ACP (n-C18:0ACP) in the cytosol. Enoyl-[acyl-carrier-protein] reductase (NADPH) (n-C18:0) (EC 1.3.1.10), no gene assigned.
- Acyl carrier protein + ATP + Tetradecenoate (n-C14:1) -> AMP + Diphosphate + Cis-tetradec-7-enoyl-[acyl-carrier protein] (n-C14:1) in the cytosol. Acyl-[acyl-carrier-protein] synthetase  (n-C14:1) (EC 6.2.1.20), no gene assigned.
- Acyl carrier protein + ATP + Hexadecanoate (n-C16:0) -> AMP + Palmitoyl-ACP (n-C16:0ACP) + Diphosphate in the cytosol. Acyl-[acyl-carrier-protein] synthetase  (n-C16:0) (EC 6.2.1.20), no gene assigned.
- Acyl carrier protein + ATP + Hexadecenoate (n-C16:1) -> AMP + Cis-hexadec-9-enoyl-[acyl-carrier protein] (n-C16:1) + Diphosphate in the cytosol. Acyl-[acyl-carrier-protein] synthetase  (n-C16:1), no gene assigned.
- Acyl carrier protein + ATP + Octadecenoate (n-C18:1) -> AMP + Cis-octadec-11-enoyl-[acyl-carrier protein] (n-C18:1) + Diphosphate in the cytosol. Acyl-[acyl-carrier-protein] synthetase  (n-C18:1), no gene assigned.
- Acyl carrier protein + ATP + Octadecanoate (n-C18:0) -> AMP + Octadecanoyl-ACP (n-C18:0ACP) + Diphosphate in the cytosol. Acyl-[acyl-carrier-protein] synthetase  (n-C18:0) (EC 6.2.1.20), no gene assigned.
- Acyl carrier protein + ATP + Dodecanoate (n-C12:0) -> AMP + Dodecanoyl-ACP (n-C12:0ACP) + Diphosphate in the cytosol. Acyl-[acyl-carrier-protein] synthetase  (n-C12:0) (EC 6.2.1.), no gene assigned.
- Dodecanoyl-ACP (n-C12:0ACP) + H+ + Malonyl-[acyl-carrier protein] -> 3-Oxotetradecanoyl-[acyl-carrier protein] + Acyl carrier protein + CO2 in the cytosol. 3-oxoacyl-[acyl-carrier-protein] synthase (n-C14:0) (EC 2.3.1.86), encoded by WP_079698840.1 or WP_079698842.1.
- 3-Oxotetradecanoyl-[acyl-carrier protein] + H+ + NADPH <-> (R)-3-Hydroxytetradecanoyl-[acyl-carrier protein] + NADP+ in the cytosol. 3-oxoacyl-[acyl-carrier-protein] reductase (n-C14:0) (EC 2.3.1.86), encoded by WP_079697865.1 or WP_079698841.1 or WP_079699663.1.
- (R)-3-Hydroxytetradecanoyl-[acyl-carrier protein] -> H2O + Trans-Tetradec-2-enoyl-[acyl-carrier protein] in the cytosol. 3-hydroxyacyl-[acyl-carrier-protein] dehydratase (n-C14:0) (EC 4.2.1.59), encoded by WP_079698844.1.
- H+ + NADPH + Trans-Tetradec-2-enoyl-[acyl-carrier protein] -> Myristoyl-ACP (n-C14:0ACP) + NADP+ in the cytosol. Enoyl-[acyl-carrier-protein] reductase (NADPH) (n-C14:0) (EC 2.3.1.86), no gene assigned.
- Decanoyl-ACP (n-C10:0ACP) + H+ + Malonyl-[acyl-carrier protein] -> 3-Oxododecanoyl-[acyl-carrier protein] + Acyl carrier protein + CO2 in the cytosol. 3-oxoacyl-[acyl-carrier-protein] synthase (n-C12:0) (EC 2.3.1.86), encoded by WP_079698840.1 or WP_079698842.1.
- 3-Oxododecanoyl-[acyl-carrier protein] + H+ + NADPH <-> (R)-3-Hydroxydodecanoyl-[acyl-carrier protein] + NADP+ in the cytosol. 3-oxoacyl-[acyl-carrier-protein] reductase (n-C12:0) (EC 2.3.1.86), encoded by WP_079697865.1 or WP_079698841.1 or WP_079699663.1.
- (R)-3-Hydroxydodecanoyl-[acyl-carrier protein] -> H2O + Trans-Dodec-2-enoyl-[acyl-carrier protein] in the cytosol. 3-hydroxyacyl-[acyl-carrier-protein] dehydratase (n-C12:0) (EC 4.2.1.59), encoded by WP_079698844.1.
- H+ + NADPH + Trans-Dodec-2-enoyl-[acyl-carrier protein] -> Dodecanoyl-ACP (n-C12:0ACP) + NADP+ in the cytosol. Enoyl-[acyl-carrier-protein] reductase (NADPH) (n-C12:0) (EC 2.3.1.86), no gene assigned.
- 2 D-Alanine + ATP <-> ADP + D-Alanyl-D-alanine + H+ + Phosphate in the cytosol. D-alanine-D-alanine ligase (reversible) (EC 6.3.2.4), encoded by WP_079697814.1 or WP_079699982.1.
- D-Alanyl-D-alanine + ATP + UDP-N-acetylmuramoyl-L-alanyl-D-gamma-glutamyl-meso-2,6-diaminopimelate -> ADP + H+ + Phosphate + UDP-N-acetylmuramoyl-L-alanyl-D-glutamyl-meso-2,6-diaminopimeloyl-D-alanyl-D-alanine in the cytosol. UDP-N-acetylmuramoyl-L-alanyl-D-glutamyl-meso-2,6-diaminopimeloyl-D-alanyl-D-alanine synthetase (EC 6.3.2.10), encoded by WP_079697818.1.
- Undecaprenyl phosphate + UDP-N-acetylmuramoyl-L-alanyl-D-glutamyl-meso-2,6-diaminopimeloyl-D-alanyl-D-alanine -> Undecaprenyl-diphospho-N-acetylmuramoyl-L-alanyl-D-glutamyl-meso-2,6-diaminopimeloyl-D-alanyl-D-alanine + UMP in the cytosol. Phospho-N-acetylmuramoyl-pentapeptide-transferase (meso-2,6-diaminopimelate) (EC 2.7.8.13), encoded by WP_079697817.1.
- UDP-N-acetyl-D-glucosamine + Undecaprenyl-diphospho-N-acetylmuramoyl-L-alanyl-D-glutamyl-meso-2,6-diaminopimeloyl-D-alanyl-D-alanine -> H+ + Undecaprenyl-diphospho-N-acetylmuramoyl-(N-acetylglucosamine)-L-ala-D-glu-meso-2,6-diaminopimeloyl-D-ala-D-ala + UDP in the cytosol. UDP-N-acetylglucosamine-N-acetylmuramyl-(pentapeptide)pyrophosphoryl-undecaprenol N-acetylglucosamine transferase (EC 2.4.1.227), encoded by WP_079697816.1.
- Ethanolamine -> Acetaldehyde + Ammonium in the cytosol. Ethanolamine ammonia-lyase (EC 4.3.1.7), encoded by WP_079699495.1 and WP_079700455.1.
- ATP [cytosol] + CoA [cytosol] + H+ [periplasm] + Tetradecanoate (n-C14:0) [periplasm] -> AMP [cytosol] + H+ [cytosol] + Diphosphate [cytosol] + Tetradecanoyl-CoA (n-C14:0CoA) [cytosol]. Fatty-acid-CoA ligase (tetradecanoate transport via vectoral Co-A coupling), no gene assigned.
- H2O + Tetradecanoyl-CoA (n-C14:0CoA) -> CoA + H+ + Tetradecanoate (n-C14:0) in the cytosol. Fatty-acid-CoA thioesterase (tetradecanoate) (EC 3.1.2.2), encoded by WP_079700402.1.
- ATP [cytosol] + CoA [cytosol] + H+ [periplasm] + Hexadecanoate (n-C16:0) [periplasm] -> AMP [cytosol] + H+ [cytosol] + Palmitoyl-CoA (n-C16:0CoA) [cytosol] + Diphosphate [cytosol]. Fatty-acid-CoA ligase (hexadecanoate transport via vectoral Co-A coupling), no gene assigned.
- H2O + Palmitoyl-CoA (n-C16:0CoA) -> CoA + H+ + Hexadecanoate (n-C16:0) in the cytosol. Fatty-acid-CoA thioesterase (hexadecanoate) (EC 3.1.2.22), encoded by WP_079700402.1.
- ATP [cytosol] + CoA [cytosol] + H+ [periplasm] + Hexadecenoate (n-C16:1) [periplasm] -> AMP [cytosol] + H+ [cytosol] + Hexadecenoyl-CoA (n-C16:1CoA) [cytosol] + Diphosphate [cytosol]. Fatty-acid-CoA ligase (hexadecenoate transport via vectoral Co-A coupling), no gene assigned.
- H2O + Hexadecenoyl-CoA (n-C16:1CoA) -> CoA + H+ + Hexadecenoate (n-C16:1) in the cytosol. Fatty-acid-CoA thioesterase (hexadecenoate), encoded by WP_079700402.1.
- Acetyl-CoA + D-Glucosamine 1-phosphate -> N-Acetyl-D-glucosamine 1-phosphate + CoA + H+ in the cytosol. Glucosamine-1-phosphate N-acetyltransferase (EC 2.3.1.157), encoded by WP_079698253.1.
- N-Acetyl-D-glucosamine 1-phosphate + H+ + UTP -> Diphosphate + UDP-N-acetyl-D-glucosamine in the cytosol. UDP-N-acetylglucosamine diphosphorylase (EC 2.7.7.23), encoded by WP_079698253.1.
- Phosphoenolpyruvate + UDP-N-acetyl-D-glucosamine -> Phosphate + UDP-N-acetyl-3-O-(1-carboxyvinyl)-D-glucosamine in the cytosol. UDP-N-acetylglucosamine 1-carboxyvinyltransferase (EC 2.5.1.7), encoded by WP_079697815.1 or WP_079699873.1.
- H+ + NADPH + UDP-N-acetyl-3-O-(1-carboxyvinyl)-D-glucosamine -> NADP+ + UDP-N-acetylmuramate in the cytosol. UDP-N-acetylenolpyruvoylglucosamine reductase (EC 1.3.1.98), encoded by WP_079699291.1.
- L-Alanine + ATP + UDP-N-acetylmuramate -> ADP + H+ + Phosphate + UDP-N-acetylmuramoyl-L-alanine in the cytosol. UDP-N-acetylmuramoyl-L-alanine synthetase (EC 6.3.2.8), encoded by WP_079698694.1.
- ATP + D-Glutamate + UDP-N-acetylmuramoyl-L-alanine -> ADP + H+ + Phosphate + UDP-N-acetylmuramoyl-L-alanyl-D-glutamate in the cytosol. UDP-N-acetylmuramoyl-L-alanyl-D-glutamate synthetase (EC 6.3.2.9), encoded by WP_079698625.1.
- Meso-2,6-Diaminoheptanedioate + ATP + UDP-N-acetylmuramoyl-L-alanyl-D-glutamate -> ADP + H+ + Phosphate + UDP-N-acetylmuramoyl-L-alanyl-D-gamma-glutamyl-meso-2,6-diaminopimelate in the cytosol. UDP-N-acetylmuramoyl-L-alanyl-D-glutamyl-meso-2,6-diaminopimelate synthetase (EC 6.3.2.13), encoded by WP_079697819.1.
- CTP + D-Glucose 1-phosphate + H+ <-> Diphosphate + CDP-glucose in the cytosol. Alpha-D-glucose cytidylyltransferase (EC 2.7.7.33), no gene assigned.
- CDP-glucose -> H2O + CDP-4-dehydro-6-deoxy-D-glucose in the cytosol. CDP glucose 4 6 dehydratase (EC 4.2.1.45), no gene assigned.
- H+ + NADH + CDP-4-dehydro-6-deoxy-D-glucose -> H2O + NAD+ + CDP-4-dehydro-3-6-dideoxy-D-glucose in the cytosol. CDP 4 dehydro 6 deoxyglucose reductase, no gene assigned.
- H+ + NADH + CDP-4-dehydro-3-6-dideoxy-D-glucose -> NAD+ + CDP-abequose in the cytosol. CDP abequose synthase, no gene assigned.
- CDP-abequose + Undecaprenyl diphosphate galactose-rhamnose-mannose -> CDP + H+ + Undecaprenyl diphosphate galactose-rhamnose-mannose-abequose in the cytosol. Abequosyl transferase, no gene assigned.
- Acetyl-CoA + Undecaprenyl diphosphate galactose-rhamnose-mannose-abequose -> CoA + Undecaprenyl diphosphate galactose-rhamnose-mannose-abequose-acetyl in the cytosol. O-antigen Acetyl-Transferase, no gene assigned.
- DTTP + D-Glucose 1-phosphate + H+ -> DTDPglucose + Diphosphate in the cytosol. Glucose-1-phosphate thymidylyltransferase (EC 2.7.7.24), encoded by WP_079698519.1 or WP_079698526.1.
- DTDPglucose -> DTDP-4-dehydro-6-deoxy-D-glucose + H2O in the cytosol. DTDPglucose 4,6-dehydratase (EC 4.2.1.46), encoded by WP_079698522.1 or WP_079698527.1.
- DTDP-4-dehydro-6-deoxy-D-glucose -> DTDP-4-dehydro-6-deoxy-L-mannose in the cytosol. DTDP-4-dehydrorhamnose 3,5-epimerase (EC 5.1.3.13), encoded by WP_079698520.1.
- DTDP-4-dehydro-6-deoxy-L-mannose + H+ + NADPH -> DTDP-L-rhamnose + NADP+ in the cytosol. DTDP-4-dehydrorhamnose reductase (EC 1.1.1.133), encoded by WP_079698525.1.
- DTDP-L-rhamnose + Undecaprenyl diphosphate galactose -> DTDP + H+ + Undecaprenyl diphosphate galactose-rhamnose in the cytosol. Rhamnosyl transferase, no gene assigned.
- GDP-D-mannose + Undecaprenyl diphosphate galactose-rhamnose -> GDP + H+ + Undecaprenyl diphosphate galactose-rhamnose-mannose in the cytosol. Mannosyl transferase, no gene assigned.
- D-Glucose 1-phosphate + H+ + UTP -> Diphosphate + UDPglucose in the cytosol. UTP-glucose-1-phosphate uridylyltransferase (irreversible) (EC 2.7.7.9), encoded by WP_079698432.1.
- D-Fructose 6-phosphate + L-Glutamine -> D-Glucosamine 6-phosphate + L-Glutamate in the cytosol. Glutamine-fructose-6-phosphate transaminase (EC 2.6.1.16), encoded by WP_079699476.1 or WP_079700218.1.
- D-Glucosamine 1-phosphate <-> D-Glucosamine 6-phosphate in the cytosol. Phosphoglucosamine mutase (EC 5.4.2.10), encoded by WP_079698380.1.
- D-Glutamate <-> L-Glutamate in the cytosol. Glutamate racemase (EC 5.1.1.3), encoded by WP_079699983.1.
- H2O + Two linked disacharide pentapeptide and tripeptide murein units (uncrosslinked, middle of chain) -> D-Alanine + Two linked disacharide tetrapeptide and tripeptide murein units (uncrosslinked, middle of chain) in the extracellular space. Murein D,D-carboxypeptidase (murein5p3p) (periplasm) (EC 3.4.16.4), encoded by WP_079698165.1 or WP_079700131.1.
- 2 Undecaprenyl-diphospho-N-acetylmuramoyl-(N-acetylglucosamine)-L-ala-D-glu-meso-2,6-diaminopimeloyl-D-ala-D-ala -> 2 H+ + Two linked disacharide pentapeptide murein units (uncrosslinked, middle of chain) + 2 Undecaprenyl diphosphate in the extracellular space. Murein polymerizing transglycosylase, encoded by WP_079699969.1.
- Two linked disacharide pentapeptide murein units (uncrosslinked, middle of chain) -> D-Alanine + Two disacharide linked murein units, pentapeptide crosslinked tetrapeptide (A2pm->D-ala) (middle of chain) in the extracellular space. Murein crosslinking transpeptidase 1A:(A2pm->D-ala) (periplasm), encoded by WP_079699969.1.
- H2O + Two disacharide linked murein units, pentapeptide crosslinked tetrapeptide (A2pm->D-ala) (middle of chain) -> D-Alanine + Two disacharide linked murein units, tetrapeptide corsslinked tetrapeptide (A2pm->D-ala) (middle of chain) in the extracellular space. Murein D,D-carboxypeptidase (murein5px4p) (periplasm) (EC 3.4.16.4), encoded by WP_079698165.1 or WP_079700131.1.
- Two linked disacharide pentapeptide murein units (uncrosslinked, middle of chain) -> D-Alanyl-D-alanine + Two disacharide linked murein units, pentapeptide corsslinked tripeptide (A2pm->A2pm) (middle of chain) in the extracellular space. Murein crosslinking transpeptidase 1B:(A2pm->A2pm) (periplasm), encoded by WP_079699969.1.
- H2O + Two linked disacharide pentapeptide murein units (uncrosslinked, middle of chain) -> D-Alanine + Two linked disacharide pentapeptide and tetrapeptide murein units (uncrosslinked, middle of chain) in the extracellular space. Murein D,D-carboxypeptidase (murein5p5p) (periplasm) (EC 3.4.16.4), encoded by WP_079698165.1 or WP_079700131.1.
- H2O + Two linked disacharide pentapeptide and tetrapeptide murein units (uncrosslinked, middle of chain) -> D-Alanine + Two linked disacharide tetrapeptide murein units (uncrosslinked, middle of chain) in the extracellular space. Murein D,D-carboxypeptidase (murein5p4p) (periplasm) (EC 3.4.16.4), encoded by WP_079698165.1 or WP_079700131.1.
- Two linked disacharide pentapeptide murein units (uncrosslinked, middle of chain) + Undecaprenyl-diphospho-N-acetylmuramoyl-(N-acetylglucosamine)-L-ala-D-glu-meso-2,6-diaminopimeloyl-D-ala-D-ala -> H+ + Three linked disacharide pentapeptide murein units (uncrosslinked, middle of chain) + Undecaprenyl diphosphate in the extracellular space. Murein polymerizing transglycosylase 2 (three linked units), encoded by WP_079699969.1.
- Three linked disacharide pentapeptide murein units (uncrosslinked, middle of chain) -> 2 D-Alanine + Three disacharide linked murein units (pentapeptide crosslinked tetrapeptide (A2pm->D-ala) tetrapeptide corsslinked tetrapeptide (A2pm->D-ala)) (middle of chain) in the extracellular space. Murein crosslinking transpeptidase 1A:(A2pm->D-ala) (periplasm), encoded by WP_079699969.1.
- H2O + Three disacharide linked murein units (pentapeptide crosslinked tetrapeptide (A2pm->D-ala) tetrapeptide corsslinked tetrapeptide (A2pm->D-ala)) (middle of chain) -> D-Alanine + Three disacharide linked murein units (tetrapeptide crosslinked tetrapeptide (A2pm->D-ala) & tetrapeptide corsslinked tetrapeptide (A2pm->D-ala)) (middle of chain) in the extracellular space. Murein D,D-carboxypeptidase (murein5px4px4p) (periplasm) (EC 3.4.16.4), encoded by WP_079698165.1 or WP_079700131.1.
- H2O + Undecaprenyl diphosphate -> H+ + Phosphate + Undecaprenyl phosphate in the extracellular space. Undecaprenyl-diphosphatase (periplasm), encoded by WP_079698633.1 or WP_079699943.1.
- H2O + Undecaprenyl diphosphate -> H+ + Phosphate + Undecaprenyl phosphate in the cytosol. Undecaprenyl-diphosphatase, encoded by WP_079698633.1 or WP_079699943.1.
- 2 H+ + Undecaprenyl phosphate + UDPgalactose -> UMP + Undecaprenyl diphosphate galactose in the cytosol. Undecaprenol-phosphate galactosephosphotransferase, no gene assigned.

Genes: WP_079698844.1, WP_079697865.1, WP_079698841.1, WP_079699663.1, WP_079698840.1, WP_079698842.1, WP_079697814.1, WP_079699982.1, WP_079699495.1, WP_079700455.1, WP_079700402.1, WP_079698253.1, WP_079698519.1, WP_079698526.1, WP_079698432.1, WP_079699476.1, WP_079700218.1, WP_079699983.1, WP_079699969.1, WP_079698165.1, WP_079700131.1, WP_079697817.1, WP_079698380.1, WP_079698520.1, WP_079698525.1, WP_079698522.1, WP_079698527.1, WP_079697819.1, WP_079697815.1, WP_079699873.1, WP_079697816.1, WP_079698625.1, WP_079698694.1, WP_079699291.1, WP_079698633.1, WP_079699943.1, WP_079697818.1